One subsystem of Gut microbiome atlas model msp_0420, a genome-scale metabolic model of unclassified Ruminococcus (metagenomic species pangenome msp_0420): 3 reactions.
The model file names no subsystems; reactions are grouped by the subsystem or pathway that their identifiers have in BiGG, VMH, KEGG or MetaCyc, so a group may be only a fragment of its pathway.

reaction | equation | compartment | EC | gene rule | PMID
Phosphoenolpyruvate 2,3-phosphonomutase | Phosphoenolpyruvate => H+ + 3-Phosphonopyruvate | cytosol | 5.4.2.9 | - | -
(2-Aminoethyl)phosphonate:pyruvate aminotransferase | Pyruvate + Ciliatine <=> L-Alanine + Phosphonoacetaldehyde | cytosol | 2.6.1.37 | - | -
acetyl-CoA:demethylphosphinothricin N-acetyltransferase | Acetyl-CoA + Demethylphosphinothricin <=> CoA + N-Adpt | cytosol | 2.3.1.-, 2.3.1.183 | - | -

Subsystem: Phosphonate and phosphinate metabolism